Nutrient uptake > metal homeostasis > iron > regulation > bHLH-Ib-class iron/copper homeostasis regulator
Triticum dicoccoides, MapMan bin assignment (PLAZA 5.0)

Identifier: 25.4.2.1.6
Parent bin: Nutrient uptake > metal homeostasis > iron > regulation

Genes assigned to this bin (9):
TRIDC2BG078430, TRIDC7BG051320, TRIDC2AG072390, TRIDC2BG078440, TRIDC7AG058600, LOC119278664, TRIDC3AG069970, TRIDC3AG070010, TRIDC3BG079340
